Pathway: Retinol metabolism - Neodiprion pinetum (white pine sawfly)
KEGG pathway npt00830
Organism: Neodiprion pinetum (white pine sawfly) (Eukaryotes > Animals > Insects > Hymenoptera)
Projected from a reference pathway through KEGG orthologs, so not all of it need apply to this organism.
Class: Metabolism > Metabolism of cofactors and vitamins

## Reactions
Retinal => Retinoate. Retinal + NAD+ + H2O <=> Retinoate + NADH + H+ (R02123, EC 1.2.1.36). Catalysed by retinal dehydrogenase: 124222856, 124222868, 124222876, 124222879, 124222887.
Retinoate => all-trans-Retinoyl-beta-glucuronide. Retinoate + UDP-glucuronate <=> all-trans-Retinoyl-beta-glucuronide + UDP (R02902, EC 2.4.1.17). Catalysed by glucuronosyltransferase: 124211669, 124211670, 124212099, 124212100, 124212104, 124212106, 124212107, 124214133, 124216194, 124216351, 124219179, 124219180, 124219255, 124219256, 124219258, 124219259, 124219260, 124219261, 124219262, 124221120, 124222841, 124222853, 124223371, 124223372, 124223373, 124223374, 124223375, 124223416, 124223637, 124223638, 124223640, 138190291.
11-cis-Retinol => 11-cis-Retinyl palmitate. Palmitoyl-CoA + 11-cis-Retinol <=> CoA + 11-cis-Retinyl palmitate (R08381, EC 2.3.1.76). Catalysed by diacylglycerol O-acyltransferase 1: mdy (124213042).
9-cis-Retinal => 9-cis-Retinoic acid. 9-cis-Retinal + NAD+ + H2O <=> 9-cis-Retinoic acid + NADH + H+ (R08385, EC 1.2.1.36). Catalysed by retinal dehydrogenase: 124222856, 124222868, 124222876, 124222879, 124222887.
9-cis-Retinol <=> 9-cis-Retinal. 9-cis-Retinol + NADP+ <=> 9-cis-Retinal + NADPH + H+ (R08383, EC 1.1.1.-). Catalysed by dehydrogenase/reductase SDR family member 4: DHRS4 (124215488); retinol dehydrogenase 12: 124210635, 124210636, 124222933.
Retinol <=> Retinal. Retinol + NAD+ <=> Retinal + NADH + H+ (R02124, EC 1.1.1.1, 1.1.1.105). Catalysed by S-(hydroxymethyl)glutathione dehydrogenase / alcohol dehydrogenase: Fdh (124217614); all-trans-retinol dehydrogenase (NAD+): firl (124213677), 124224885, 124224886.
Retinol => Retinyl ester. Acyl-CoA + Retinol <=> CoA + Retinyl ester (R02366, EC 2.3.1.76). Catalysed by diacylglycerol O-acyltransferase 1: mdy.
Retinol <=> Retinyl palmitate. Palmitoyl-CoA + Retinol <=> CoA + Retinyl palmitate (R02367, EC 2.3.1.76). Catalysed by diacylglycerol O-acyltransferase 1: mdy.
Retinol <=> Retinal. Retinol + NADP+ <=> Retinal + NADPH + H+ (R08379, EC 1.1.1.300). Catalysed by dehydrogenase/reductase SDR family member 4: DHRS4; retinol dehydrogenase 12: 124210635, 124210636, 124222933; retinol dehydrogenase 13: 124216197.

## Other genes on the map
124212105: uncharacterized protein
